Organism: Daucus carota
Source: MapMan bin assignment (PLAZA 5.0)

Genes assigned to this bin (3):
- DCAR_003922
- DCAR_005124
- DCAR_027928

MapMan bin: Protein biosynthesis > ribosome biogenesis > large ribosomal subunit (LSU) > LSU proteome > component RPL18a
Identifier: 17.1.2.1.19
Parent bin: Protein biosynthesis > ribosome biogenesis > large ribosomal subunit (LSU) > LSU proteome
